IMP biosynthesis via de novo pathway in Corvus moneduloides

Class: Purine metabolism. Proteins placed by automatic annotation (unreviewed entries).

Sub-pathway: 5-amino-1-(5-phospho-D-ribosyl)imidazole from N(2)-formyl-N(1)-(5-phospho-D-ribosyl)glycinamide
Step 2 of 2: phosphoribosylformylglycinamidine cyclo-ligase (EC 6.3.3.1); phosphoribosylamine--glycine ligase (EC 6.3.4.13); phosphoribosylglycinamide formyltransferase 1 (EC 2.1.2.2). Genes: GART (A0A8C3D4Z2)
  2-formamido-N(1)-(5-O-phospho-beta-D-ribosyl)acetamidine + ATP = 5-amino-1-(5-phospho-beta-D-ribosyl)imidazole + ADP + phosphate + H(+) [RHEA:23032]
  5-phospho-beta-D-ribosylamine + glycine + ATP = N(1)-(5-phospho-beta-D-ribosyl)glycinamide + ADP + phosphate + H(+) [RHEA:17453]
  N(1)-(5-phospho-beta-D-ribosyl)glycinamide + (6R)-10-formyltetrahydrofolate = N(2)-formyl-N(1)-(5-phospho-beta-D-ribosyl)glycinamide + (6S)-5,6,7,8-tetrahydrofolate + H(+) [RHEA:15053]

Sub-pathway: 5-amino-1-(5-phospho-D-ribosyl)imidazole-4-carboxamide from 5-amino-1-(5-phospho-D-ribosyl)imidazole-4-carboxylate
Step 2 of 2: adenylosuccinate lyase (EC 4.3.2.2). Genes: ADSL (A0A851W4G1)
  (2S)-2-[5-amino-1-(5-phospho-beta-D-ribosyl)imidazole-4-carboxamido]succinate = 5-amino-1-(5-phospho-beta-D-ribosyl)imidazole-4-carboxamide + fumarate [RHEA:23920]
  N(6)-(1,2-dicarboxyethyl)-AMP = fumarate + AMP [RHEA:16853]

Sub-pathway: IMP from 5-formamido-1-(5-phospho-D-ribosyl)imidazole-4-carboxamide
Step 1 of 1: IMP cyclohydrolase (EC 3.5.4.10); phosphoribosylaminoimidazolecarboxamide formyltransferase (EC 2.1.2.3). Genes: ATIC (A0A8C3EWR2)
  IMP + H2O = 5-formamido-1-(5-phospho-D-ribosyl)imidazole-4-carboxamide [RHEA:18445]
  (6R)-10-formyltetrahydrofolate + 5-amino-1-(5-phospho-beta-D-ribosyl)imidazole-4-carboxamide = 5-formamido-1-(5-phospho-D-ribosyl)imidazole-4-carboxamide + (6S)-5,6,7,8-tetrahydrofolate [RHEA:22192]
  10-formyldihydrofolate + 5-amino-1-(5-phospho-beta-D-ribosyl)imidazole-4-carboxamide = 5-formamido-1-(5-phospho-D-ribosyl)imidazole-4-carboxamide + 7,8-dihydrofolate [RHEA:59144]

Sub-pathway: N(1)-(5-phospho-D-ribosyl)glycinamide from 5-phospho-alpha-D-ribose 1-diphosphate
Step 1 of 2: amidophosphoribosyltransferase (EC 2.4.2.14). Genes: PPAT (A0A8C3DVA1)
  5-phospho-beta-D-ribosylamine + L-glutamate + diphosphate = 5-phospho-alpha-D-ribose 1-diphosphate + L-glutamine + H2O [RHEA:14905]

Not placed at a step:
Other members. Genes: PAICS (A0A8C3DQX5)
